# Thiamine metabolism - Sporosarcina jeotgali
KEGG pathway sjt00730
Organism: Sporosarcina jeotgali (Prokaryotes > Bacteria > Bacilli > Sporosarcina)
The steps and any description are KEGG's general ones. This genome's genes are matched to them by orthology.
Only part of this genome's gene assignments is listed here.
Class: Metabolism > Metabolism of cofactors and vitamins

Thiamine salvage pathway, HMP/HET => TMP (module M00899, complete in this genome):
1. 5-(2-Hydroxyethyl)-4-methylthiazole => 4-Methyl-5-(2-phosphooxyethyl)thiazole. ATP + 5-(2-Hydroxyethyl)-4-methylthiazole <=> ADP + 4-Methyl-5-(2-phosphooxyethyl)thiazole (R04448, EC 2.7.1.50). Catalysed by hydroxyethylthiazole kinase: thiM (PGH26_15035).
2. New starting compound: 4-Amino-5-hydroxymethyl-2-methylpyrimidine => 4-Amino-2-methyl-5-(phosphooxymethyl)pyrimidine. ATP + 4-Amino-5-hydroxymethyl-2-methylpyrimidine <=> ADP + 4-Amino-2-methyl-5-(phosphooxymethyl)pyrimidine (R03471, EC 2.7.1.49). Catalysed by hydroxymethylpyrimidine/phosphomethylpyrimidine kinase: thiD (PGH26_15040).
3. 4-Amino-2-methyl-5-(phosphooxymethyl)pyrimidine => 4-Amino-5-hydroxymethyl-2-methylpyrimidine diphosphate. ATP + 4-Amino-2-methyl-5-(phosphooxymethyl)pyrimidine <=> ADP + 4-Amino-5-hydroxymethyl-2-methylpyrimidine diphosphate (R04509, EC 2.7.4.7). Catalysed by hydroxymethylpyrimidine/phosphomethylpyrimidine kinase: thiD.
4. 4-Amino-5-hydroxymethyl-2-methylpyrimidine diphosphate + 4-Methyl-5-(2-phosphooxyethyl)thiazole => Thiamin monophosphate. 4-Amino-5-hydroxymethyl-2-methylpyrimidine diphosphate + 4-Methyl-5-(2-phosphooxyethyl)thiazole <=> Diphosphate + Thiamin monophosphate (R03223, EC 2.5.1.3). Catalysed by thiamine-phosphate pyrophosphorylase: thiE (PGH26_15045).

Further reactions:
* Adenylyl-[sulfur-carrier protein] => Thiocarboxy-[sulfur-carrier protein]. [Enzyme]-S-sulfanylcysteine + Adenylyl-[sulfur-carrier protein] + Reduced acceptor <=> AMP + Thiocarboxy-[sulfur-carrier protein] + [Enzyme]-cysteine + Acceptor (R07461, EC 2.8.1.4). Catalysed by tRNA uracil 4-sulfurtransferase: thiI (PGH26_09830).
* 4-Amino-5-hydroxymethyl-2-methylpyrimidine diphosphate + 2-(2-Carboxy-4-methylthiazol-5-yl)ethyl phosphate => Thiamin monophosphate. 4-Amino-5-hydroxymethyl-2-methylpyrimidine diphosphate + 2-(2-Carboxy-4-methylthiazol-5-yl)ethyl phosphate <=> Thiamin monophosphate + Diphosphate + CO2 (R10712, EC 2.5.1.3). Catalysed by thiamine-phosphate pyrophosphorylase: thiE.
* Thiamin monophosphate => Thiamine. Thiamin monophosphate + H2O <=> Thiamine + Orthophosphate (R02135, EC 3.1.3.100). Catalysed by ribosome biogenesis GTPase / thiamine phosphate phosphatase: rsgA (PGH26_02535), rsgA (PGH26_04690).
* Thiamin diphosphate => Thiamin monophosphate. Thiamin diphosphate + H2O <=> Thiamin monophosphate + Orthophosphate (R00615, EC 3.6.1.-). Catalysed by ribosome biogenesis GTPase / thiamine phosphate phosphatase: rsgA.
* Thiamine => 4-Amino-5-hydroxymethyl-2-methylpyrimidine + 5-(2-Hydroxyethyl)-4-methylthiazole. Thiamine + H2O <=> 4-Amino-5-hydroxymethyl-2-methylpyrimidine + 5-(2-Hydroxyethyl)-4-methylthiazole + H+ (R02133, EC 3.5.99.2). Catalysed by thiaminase (transcriptional activator TenA): tenA (PGH26_15030).
* 4-Amino-5-aminomethyl-2-methylpyrimidine => 4-Amino-5-hydroxymethyl-2-methylpyrimidine. 4-Amino-5-aminomethyl-2-methylpyrimidine + H2O <=> 4-Amino-5-hydroxymethyl-2-methylpyrimidine + Ammonia (R09993, EC 3.5.99.2). Catalysed by thiaminase (transcriptional activator TenA): tenA.
* D-Glyceraldehyde 3-phosphate + Pyruvate => 1-Deoxy-D-xylulose 5-phosphate. Pyruvate + D-Glyceraldehyde 3-phosphate <=> 1-Deoxy-D-xylulose 5-phosphate + CO2 (R05636, EC 2.2.1.7). Catalysed by 1-deoxy-D-xylulose-5-phosphate synthase: dxs (PGH26_06525).

Modules complete in this genome:
* Thiamine salvage pathway, HMP/HET => TMP (M00899)
